One subsystem of EMBL GEMs Micromonospora lupini str Lupac 08, a genome-scale metabolic model of Micromonospora lupini str Lupac 08: 6 reactions and 5 genes.
The model file names no subsystems; reactions are grouped by the subsystem or pathway that their identifiers have in BiGG, VMH, KEGG or MetaCyc, so a group may be only a fragment of its pathway.

1. Fatty acid  CoA ligase  hexadecanoate, EC 6.2.1.3
   ATP + Coenzyme A + Hexadecanoate (n-C16:0) => AMP + Palmitoyl-CoA (n-C16:0CoA) + Diphosphate  (cytosol)
   Genes: WP_007454281.1 or WP_007460184.1 or WP_007463147.1 or WP_007465602.1 or WP_039906620.1

2. Fatty acid  CoA ligase  hexadecenoate
   ATP + Coenzyme A + Hexadecenoate (n-C16:1) => AMP + Hexadecenoyl-CoA (n-C16:1CoA) + Diphosphate  (cytosol)
   Genes: WP_007454281.1 or WP_007460184.1 or WP_007465602.1

3. Fatty acid  CoA ligase  octadecanoate, EC 6.2.1.3
   ATP + Coenzyme A + Octadecanoate (n-C18:0) => AMP + Diphosphate + Stearoyl-CoA (n-C18:0CoA)  (cytosol)
   Genes: WP_007460184.1

4. Fatty acid  CoA ligase  octadecenoate
   ATP + Coenzyme A + Octadecenoate (n-C18:1) => AMP + Octadecenoyl-CoA (n-C18:1CoA) + Diphosphate  (cytosol)
   Genes: WP_007454281.1 or WP_007460184.1 or WP_007465602.1

5. Fatty-acid--CoA ligase
   ATP + Coenzyme A + Arachidic acid => AMP + Diphosphate + Arachidyl coenzyme A  (cytosol)
   Genes: WP_007460184.1

6. Fatty-acid--CoA ligase (octanoate), EC 6.2.1.3
   ATP + Coenzyme A + Octanoate (n-C8:0) => AMP + Octanoyl-CoA (n-C8:0CoA) + Diphosphate  (cytosol)
   Genes: WP_007460184.1

Subsystem: Fatty acid activation